Organism: Ophiostoma piceae UAMH 11346. Proteins placed by automatic annotation (unreviewed entries).

Sub-pathway: protoheme from protoporphyrin-IX
Step 1 of 1: protoporphyrin ferrochelatase (EC 4.98.1.1). Genes: F503_05253 (S3CTX6)
  heme b + 2 H(+) = protoporphyrin IX + Fe(2+) [RHEA:22584]

Pathway: protoheme biosynthesis (porphyrin-containing compound metabolism) in Ophiostoma piceae UAMH 11346.
